# Bartonella bacilliformis UPCH_A02

Carbohydrate-active enzymes of this genome, by CAZy family (locus or protein name [GenBank protein]).
Taxonomy ID: 774
Lineage: cellular organisms; Bacteria; Pseudomonadati; Pseudomonadota; Alphaproteobacteria; Hyphomicrobiales; Bartonellaceae; Bartonella
Glycoside Hydrolases (GH) in 7 proteins; GlycosylTransferases (GT) in 9 proteins; Carbohydrate Esterases (CE) in 1 proteins; Carbohydrate-Binding Modules (CBM) in 1 proteins

GH23 (1): ACMY49_01315 [XWN18787.1]
GH24 (1): ACMY49_04575 [XWN18305.1]
GH103 (1): ACMY49_00710 [XWN18680.1]
GHnc (2): ACMY49_05850 [XWN19175.1]; ACMY49_04240 [XWN19150.1]
GT4 (1): ACMY49_03615 [XWN18151.1]
GT19 (1): ACMY49_01945 (LpxB) [XWN18897.1]
GT28 (1): ACMY49_03455 (MurG) [XWN18125.1]
GT30 (1): ACMY49_00370 (WaaA) [XWN18623.1]
GT32 (1): ACMY49_01710 [XWN18859.1]
GT51 (2): ACMY49_02880 [XWN19058.1]; ACMY49_04980 [XWN18372.1]
GT84+GH189+GH94 (1): ACMY49_05905 [XWN19176.1]
GT119 (1): ACMY49_03460 [XWN19141.1]
CE11 (1): ACMY49_03420 (LpxC) [XWN19140.1]
CBM50 (1): ACMY49_01605 [XWN18840.1]